A KEGG organism pathway
Organism: Vitis vinifera (wine grape) (Eukaryotes > Plants > Eudicots > Grape family)
Derived from the reference map by orthology, which does not show that the pathway is active here.

## Reaction sequence 1
1. Ethanolamine => Ethanolamine phosphate. ATP + Ethanolamine <=> ADP + Ethanolamine phosphate (R01468, EC 2.7.1.82). Catalysed by ethanolamine kinase: 100256116; choline/ethanolamine kinase: 100243934, 100253952.
2. Ethanolamine phosphate => CDP-ethanolamine. CTP + Ethanolamine phosphate <=> Diphosphate + CDP-ethanolamine (R02038, EC 2.7.7.14). Catalysed by ethanolamine-phosphate cytidylyltransferase: 100251543, 100265603.
3. CDP-ethanolamine => Phosphatidylethanolamine. CDP-ethanolamine + 1,2-Diacyl-sn-glycerol <=> CMP + Phosphatidylethanolamine (R02057, EC 2.7.8.1). Catalysed by ethanolaminephosphotransferase: 100259768.

## Reaction sequence 2 (genes listed for only part of it)
1. Choline => Choline phosphate. ATP + Choline <=> ADP + Choline phosphate (R01021, EC 2.7.1.32). Catalysed by choline/ethanolamine kinase: 100243934, 100253952.
2. Choline phosphate => CDP-choline. CTP + Choline phosphate <=> Diphosphate + CDP-choline (R01890, EC 2.7.7.15). Catalysed by choline-phosphate cytidylyltransferase: 100245839, 100267395.
3. CDP-choline => Phosphatidylcholine. Reaction R01321. No gene is listed for this step.

## Reaction sequence 3 (genes listed for only part of it)
1. Phosphatidate => CDP-diacylglycerol. CTP + Phosphatidate <=> Diphosphate + CDP-diacylglycerol (R01799, EC 2.7.7.41). Catalysed by phosphatidate cytidylyltransferase: 100248919, 100262389, 100854082.
2. CDP-diacylglycerol => Phosphatidylserine. Reaction R01800. No gene is listed for this step.
3. Phosphatidylserine => Phosphatidylethanolamine. Phosphatidylserine <=> Phosphatidylethanolamine + CO2 (R02055, EC 4.1.1.65). Catalysed by phosphatidylserine decarboxylase: 100246885, 100259711.

## Further reactions
* Phosphatidyl-N-methylethanolamine => Phosphatidyl-N-dimethylethanolamine. S-Adenosyl-L-methionine + Phosphatidyl-N-methylethanolamine <=> S-Adenosyl-L-homocysteine + Phosphatidyl-N-dimethylethanolamine (R03424, EC 2.1.1.71). Catalysed by phosphatidyl-N-methylethanolamine N-methyltransferase: 100258621.
* Phosphatidyl-N-dimethylethanolamine => Phosphatidylcholine. S-Adenosyl-L-methionine + Phosphatidyl-N-dimethylethanolamine <=> S-Adenosyl-L-homocysteine + Phosphatidylcholine (R01320, EC 2.1.1.71). Catalysed by phosphatidyl-N-methylethanolamine N-methyltransferase: 100258621.
* Phosphatidylcholine => Phosphatidate. Phosphatidylcholine + H2O <=> Phosphatidate + Choline (R01310, EC 3.1.4.4). Catalysed by phospholipase D1/2: PLD (100232987), 100241982, 100250490, 100252422, PLDbeta1 (100252995), 100256679, 100257647, 100259366, PLDdelta1 (100261019), 100261040, 100261987; phospholipase D3/4: 100242220.
* Phosphatidate => 1,2-Diacyl-sn-glycerol. Phosphatidate + H2O <=> 1,2-Diacyl-sn-glycerol + Orthophosphate (R02239, EC 3.1.3.4). Catalysed by phosphatidate phosphatase LPIN: 100255086, 100266011; diacylglycerol diphosphate phosphatase / phosphatidate phosphatase: 100241275, 100242178, 100254175, 100259291, 100259341.
* 1,2-Diacyl-sn-glycerol => Phosphatidate. ATP + 1,2-Diacyl-sn-glycerol <=> ADP + Phosphatidate (R02240, EC 2.7.1.107). Catalysed by diacylglycerol kinase (ATP): 100241035, 100247408, 100250179, 100254527, 100255335, 100265853, 104880914, 104880954, 104880962, 104880965.
* Phosphatidylcholine => Choline phosphate + 1,2-Diacyl-sn-glycerol. Phosphatidylcholine + H2O <=> 1,2-Diacyl-sn-glycerol + Choline phosphate (R01312, EC 3.1.4.3). Catalysed by phospholipase C: 100244850, 100250203, 100253773, 100267995.
* Phosphatidylcholine => 1-Acyl-sn-glycero-3-phosphocholine. Phosphatidylcholine + H2O <=> 1-Acyl-sn-glycero-3-phosphocholine + Fatty acid (R01315, EC 3.1.1.4). Catalysed by TAG lipase / steryl ester hydrolase / phospholipase A2 / LPA acyltransferase: 100258980.
* 1-Acyl-sn-glycero-3-phosphocholine => Phosphatidylcholine. Acyl-CoA + 1-Acyl-sn-glycero-3-phosphocholine <=> CoA + Phosphatidylcholine (R01318, EC 2.3.1.23). Catalysed by lysophosphatidylcholine acyltransferase / lyso-PAF acetyltransferase: 100262557; lysophospholipid acyltransferase: 100251254.
* Phosphatidylcholine => 2-Acyl-sn-glycero-3-phosphocholine. Phosphatidylcholine + H2O <=> 2-Acyl-sn-glycero-3-phosphocholine + Fatty acid (R01316, EC 3.1.1.32). Catalysed by phospholipase A1: 100242763, 100259863; phospholipase A1: 100255965, 100263328.
* sn-Glycero-3-phosphocholine => sn-Glycerol 3-phosphate + Choline. sn-Glycero-3-phosphocholine + H2O <=> Choline + sn-Glycerol 3-phosphate (R01030, EC 3.1.4.46). Catalysed by glycerophosphoryl diester phosphodiesterase: 100260480; glycerophosphodiester phosphodiesterase: 100261754.
* sn-Glycerol 3-phosphate <=> Glycerone phosphate. sn-Glycerol 3-phosphate + NAD+ <=> Glycerone phosphate + NADH + H+ (R00842, EC 1.1.1.8). Catalysed by glycerol-3-phosphate dehydrogenase (NAD+): 100233040, 100241426, 100246767, 100261224.
* 1-Acyl-sn-glycerol 3-phosphate => Phosphatidate. Phosphatidate + CoA <=> 1-Acyl-sn-glycerol 3-phosphate + Acyl-CoA (R02241, EC 2.3.1.51). Catalysed by 1-acyl-sn-glycerol-3-phosphate acyltransferase: 100248458; lysocardiolipin and lysophospholipid acyltransferase: 100248731; lysophospholipid acyltransferase: 100251254; lysophosphatidic acid acyltransferase / lysophosphatidylinositol acyltransferase: 100243862, 100262467; TAG lipase / steryl ester hydrolase / phospholipase A2 / LPA acyltransferase: 100258980.
* sn-Glycerol 3-phosphate <=> Glycerone phosphate. sn-Glycerol 3-phosphate + FAD <=> Glycerone phosphate + FADH2 (R00848, EC 1.1.5.3). Catalysed by glycerol-3-phosphate dehydrogenase: 100266754.
* sn-Glycerol 3-phosphate => 1-Acyl-sn-glycerol 3-phosphate. sn-Glycerol 3-phosphate + Acyl-CoA <=> 1-Acyl-sn-glycerol 3-phosphate + CoA (R00851, EC 2.3.1.15). Catalysed by glycerol-3-phosphate O-acyltransferase: 100264363; glycerol-3-phosphate O-acyltransferase 3/4: 100243463; glycerol-3-phosphate acyltransferase: 100243093, 100260818, 100261491, 100264200, 100264832.
* CDP-glycerol => sn-Glycerol 3-phosphate. CDP-glycerol + H2O <=> CMP + sn-Glycerol 3-phosphate (R00855, EC 3.6.1.16). Catalysed by manganese-dependent ADP-ribose/CDP-alcohol diphosphatase: 100265684.
* Acyl-CoA + sn-Glycerol 3-phosphate => 2-Acyl-sn-glycerol 3-phosphate. sn-Glycerol 3-phosphate + Acyl-CoA <=> 2-Acyl-sn-glycerol 3-phosphate + CoA (R06872, EC 2.3.1.198). Catalysed by glycerol-3-phosphate acyltransferase: 100243093, 100260818, 100261491, 100264200, 100264832.
* Phosphatidylserine => 2-Acyl-sn-glycero-3-phosphoserine. Phosphatidylserine + H2O <=> 2-Acyl-sn-glycero-3-phosphoserine + Fatty acid (R04034, EC 3.1.1.32). Catalysed by phospholipase A1: 100242763, 100259863; phospholipase A1: 100255965, 100263328.
* 2-Acyl-sn-glycero-3-phosphocholine => sn-Glycero-3-phosphocholine. 2-Acyl-sn-glycero-3-phosphocholine + H2O <=> sn-Glycero-3-phosphocholine + Fatty acid (R02747, EC 3.1.1.5). Catalysed by lysophospholipase II: 100246445, 100257724, 100259338.
* Phosphatidylethanolamine => Phosphatidate. Phosphatidylethanolamine + H2O <=> Ethanolamine + Phosphatidate (R02051, EC 3.1.4.4). Catalysed by phospholipase D1/2: PLD, 100241982, 100250490, 100252422, PLDbeta1, 100256679, 100257647, 100259366, PLDdelta1, 100261040, 100261987; phospholipase D3/4: 100242220.
* Phosphatidylethanolamine => Ethanolamine phosphate + 1,2-Diacyl-sn-glycerol. Phosphatidylethanolamine + H2O <=> 1,2-Diacyl-sn-glycerol + Ethanolamine phosphate (R02052, EC 3.1.4.3). Catalysed by phospholipase C: 100244850, 100250203, 100253773, 100267995.
* Ethanolamine phosphate => N-Methylethanolamine phosphate. S-Adenosyl-L-methionine + Ethanolamine phosphate <=> S-Adenosyl-L-homocysteine + N-Methylethanolamine phosphate (R02037, EC 2.1.1.103). Catalysed by phosphoethanolamine N-methyltransferase: 100254279, 100257695, 100266279.
* N-Methylethanolamine phosphate => Phosphodimethylethanolamine. S-Adenosyl-L-methionine + N-Methylethanolamine phosphate <=> S-Adenosyl-L-homocysteine + Phosphodimethylethanolamine (R06868, EC 2.1.1.103). Catalysed by phosphoethanolamine N-methyltransferase: 100254279, 100257695, 100266279.
* Phosphodimethylethanolamine => Choline phosphate. S-Adenosyl-L-methionine + Phosphodimethylethanolamine <=> S-Adenosyl-L-homocysteine + Choline phosphate (R06869, EC 2.1.1.103). Catalysed by phosphoethanolamine N-methyltransferase: 100254279, 100257695, 100266279.
* Phosphatidylethanolamine => 1-Acyl-sn-glycero-3-phosphoethanolamine. Phosphatidylethanolamine + H2O <=> 1-Acyl-sn-glycero-3-phosphoethanolamine + Fatty acid (R02053, EC 3.1.1.4). Catalysed by TAG lipase / steryl ester hydrolase / phospholipase A2 / LPA acyltransferase: 100258980.
* sn-Glycero-3-phosphoethanolamine => Ethanolamine + sn-Glycerol 3-phosphate. sn-Glycero-3-phosphoethanolamine + H2O <=> Ethanolamine + sn-Glycerol 3-phosphate (R01470, EC 3.1.4.46). Catalysed by glycerophosphoryl diester phosphodiesterase: 100260480; glycerophosphodiester phosphodiesterase: 100261754.
* 1-Acyl-sn-glycero-3-phosphoethanolamine => Phosphatidylethanolamine. Phosphatidylethanolamine + CoA <=> 1-Acyl-sn-glycero-3-phosphoethanolamine + Acyl-CoA (R04480, EC 2.3.1.23). Catalysed by lysophospholipid acyltransferase: 100251254.
* Phosphatidylethanolamine => 2-Acyl-sn-glycero-3-phosphoethanolamine. Phosphatidylethanolamine + H2O <=> 2-Acyl-sn-glycero-3-phosphoethanolamine + Fatty acid (R02054, EC 3.1.1.32). Catalysed by phospholipase A1: 100242763, 100259863; phospholipase A1: 100255965, 100263328.
* 2-Acyl-sn-glycero-3-phosphoethanolamine => sn-Glycero-3-phosphoethanolamine. 2-Acyl-sn-glycero-3-phosphoethanolamine + H2O <=> Fatty acid + sn-Glycero-3-phosphoethanolamine (R03417, EC 3.1.1.5). Catalysed by lysophospholipase II: 100246445, 100257724, 100259338.
* Phosphatidylethanolamine => Phosphatidylserine. Phosphatidylethanolamine + L-Serine <=> Phosphatidylserine + Ethanolamine (R07376, EC 2.7.8.29). Catalysed by phosphatidylserine synthase 2: 100261188, 100266447.
* CDP-diacylglycerol => Phosphatidylglycerophosphate. CDP-diacylglycerol + sn-Glycerol 3-phosphate <=> CMP + Phosphatidylglycerophosphate (R01801, EC 2.7.8.5). Catalysed by CDP-diacylglycerol---glycerol-3-phosphate 3-phosphatidyltransferase: 100245021.
* Phosphatidylglycerophosphate => Phosphatidylglycerol. Phosphatidylglycerophosphate + H2O <=> Phosphatidylglycerol + Orthophosphate (R02029, EC 3.1.3.27). Catalysed by phosphatidylglycerophosphatase: 100252338.
* Phosphatidylglycerol => 1,2-Diacyl-sn-glycerol + 1,2-Diacyl-sn-glycerol. Phosphatidylglycerol + H2O <=> 1,2-Diacyl-sn-glycerol + sn-Glycerol 3-phosphate (R02027, EC 3.1.4.3). Catalysed by phospholipase C: 100244850, 100250203, 100253773, 100267995.
* CDP-diacylglycerol + Phosphatidylglycerol => Cardiolipin. Phosphatidylglycerol + CDP-diacylglycerol <=> Cardiolipin + CMP (R02030, EC 2.7.8.41). Catalysed by cardiolipin synthase (CMP-forming): 100241827.
* Monolysocardiolipin => Cardiolipin. Acyl-CoA + Monolysocardiolipin <=> CoA + Cardiolipin (R09037, EC 2.3.1.-). Catalysed by monolysocardiolipin acyltransferase: 100241559, 100252917; lysocardiolipin and lysophospholipid acyltransferase: 100248731.
* CDP-diacylglycerol => 1-Phosphatidyl-D-myo-inositol. CDP-diacylglycerol + myo-Inositol <=> CMP + 1-Phosphatidyl-D-myo-inositol (R01802, EC 2.7.8.11). Catalysed by CDP-diacylglycerol--inositol 3-phosphatidyltransferase: 100255504.
* 1-Acylglycerophosphoinositol => 1-Phosphatidyl-D-myo-inositol. Acyl-CoA + 1-Acylglycerophosphoinositol <=> CoA + 1-Phosphatidyl-D-myo-inositol (R09034, EC 2.3.1.-). Catalysed by lysocardiolipin and lysophospholipid acyltransferase: 100248731; lysophospholipid acyltransferase: 100251254; lysophosphatidic acid acyltransferase / lysophosphatidylinositol acyltransferase: 100243862, 100262467.
* 1-Acyl-sn-glycero-3-phosphoserine => Phosphatidylserine. Acyl-CoA + 1-Acyl-sn-glycero-3-phosphoserine <=> CoA + Phosphatidylserine (R09035, EC 2.3.1.-). Catalysed by lysophospholipid acyltransferase: 100251254.
* 1-Acyl-sn-glycero-3-phosphoglycerol => Phosphatidylglycerol. Acyl-CoA + 1-Acyl-sn-glycero-3-phosphoglycerol <=> CoA + Phosphatidylglycerol (R09036, EC 2.3.1.-). Catalysed by lysophosphatidylcholine acyltransferase / lyso-PAF acetyltransferase: 100262557; lysocardiolipin and lysophospholipid acyltransferase: 100248731; lysophospholipid acyltransferase: 100251254.
* L-Serine => Ethanolamine. L-Serine <=> Ethanolamine + CO2 (R12757, EC 4.1.1.-). Catalysed by serine decarboxylase: 100258141.

The pathway described above: Glycerophospholipid metabolism - Vitis vinifera (wine grape)
KEGG pathway vvi00564
Class: Metabolism > Lipid metabolism

## Modules complete in this genome
* Phosphatidylethanolamine (PE) biosynthesis, ethanolamine => PE (M00092)
